One subsystem of Gut microbiome atlas model msp_1904, a genome-scale metabolic model of unclassified Bacteroides (metagenomic species pangenome msp_1904): 5 reactions.
The model file names no subsystems; reactions are grouped by the subsystem or pathway that their identifiers have in BiGG, VMH, KEGG or MetaCyc, so a group may be only a fragment of its pathway.

1. ATP:4-amino-5-hydroxymethyl-2-methylpyrimidine 5-phosphotransferase, EC 2.7.1.49
   ATP + Toxopyrimidine => ADP + 4-Amino-5-phosphomethyl-2-methylpyrimidine  (cytosol)

2. ATP:4-amino-2-methyl-5-phosphomethylpyrimidine phosphotransferase, EC 2.7.4.7
   ATP + 4-Amino-5-phosphomethyl-2-methylpyrimidine <=> ADP + 4-Amino-2-methyl-5-diphosphomethylpyrimidine  (cytosol)

3. 2-Methyl-4-amino-5-hydroxymethylpyrimidine-diphosphate:4-methyl-5-, EC 2.5.1.3
   H+ + 4-Methyl-5--2-phosphoethyl-thiazole + 4-Amino-2-methyl-5-diphosphomethylpyrimidine <=> PPi + Thiamine phosphate  (cytosol)

4. ATP:thiamin-phosphate phosphotransferase, EC 2.7.4.16
   ATP + Thiamine phosphate <=> ADP + TPP  (cytosol)

5. 1-Deoxy-D-xylulose-5-phosphate pyruvate-lyase (carboxylating), EC 2.2.1.7
   Pyruvate + H+ + Glyceraldehyde3-phosphate => CO2 + 1-deoxy-D-xylulose5-phosphate  (cytosol)

Subsystem: Thiamine metabolism